TCA cycle in Thermanaerosceptrum fracticalcis DRI-13

Genome GCF_000746025.2 (Clostridia); 8 of 16 orthologous groups present.

- AcnA, Aconitase A (COG1048; EC 4.2.1.3): BR63_RS18295 (WP_034420484.1, 641 aa)
- LeuB, Isocitrate dehydrogenase (COG0473; EC 1.1.1.42): BR63_RS10160 (WP_034424043.1, 359 aa), BR63_RS18290 (WP_034420485.1, 332 aa)
- SucD, Succinyl-CoA synthetase, alpha subunit (COG0074; EC 6.2.1.5): BR63_RS09285 (WP_034422243.1, 516 aa)
- SdhA, Succinate dehydrogenase, flavoprotein subunit (COG1053; EC 1.3.5.1): BR63_RS17500 (WP_034421168.1, 569 aa)
- SdhB/FrdB, Succinate dehydrogenase, Fe-S protein subunit (COG0479; EC 1.3.5.1): BR63_RS17505 (WP_034421170.1, 318 aa)
- TtdA, Fumarate hydratase class I, N-terminal domain (COG1951; EC 4.2.1.2): BR63_RS15975 (WP_034421812.1, 281 aa), BR63_RS17490 (WP_034421165.1, 281 aa)
- FumA, Fumarate hydratase class I, C-terminal domain (COG1838; EC 4.2.1.2): BR63_RS15980 (WP_034421810.1, 185 aa), BR63_RS17495 (WP_034421167.1, 186 aa)
- AllD, Malate dehydrogenase (COG2055; EC 1.1.1.37): BR63_RS04440 (WP_034419924.1, 339 aa), BR63_RS13205 (WP_034422622.1, 349 aa), BR63_RS13395 (WP_034424074.1, 358 aa), BR63_RS18460 (WP_034420454.1, 352 aa)
Not found in this genome: GltA (COG0372), AcnB (COG1049), Icd (COG0538), IcdM (COG2838), SucA (COG0567), SucC (COG0045), FumC (COG0114), Mdh (COG0039)
